A KEGG organism pathway
Organism: Limnobacter thiooxidans (Prokaryotes > Bacteria > Betaproteobacteria > Limnobacter)
Projected from a reference pathway through KEGG orthologs, so not all of it need apply to this organism.

## Interactions and regulation (reference wiring, genes placed by orthology)
- Orthophosphate is linked to phoR (relation type not given).
- phoR activates phoB by phosphorylation.
- RGQ30_05990 [barA]/RGQ30_31390 [barA] activates RGQ30_02130 [uvrY]/RGQ30_10710 [uvrY] by phosphorylation.
- Copper is linked to RGQ30_00930 [cusS] (relation type not given).
- RGQ30_00930 [cusS] activates RGQ30_00920 [cusR] by phosphorylation.
- L-Noradrenaline/L-Adrenaline activates RGQ30_20950 [qseC].
- Potassium cation activates RGQ30_13810 [kdpD].
- RGQ30_13810 [kdpD] activates kdpE by phosphorylation.
- Nitrogen is linked to glnL and RGQ30_00570 [ntrY] (relation type not given).
- RGQ30_00570 [ntrY] activates esaR by phosphorylation.
- glnL activates ntrC by phosphorylation.
- RGQ30_22010 [atoC] induces expression of RGQ30_03960 [ACAT] group (RGQ30_03960 [ACAT], RGQ30_09130 [ACAT], RGQ30_17220 [ACAT], RGQ30_18490 [ACAT], RGQ30_18530 [ACAT]).
- RGQ30_03300 [rpoN] induces expression of RGQ30_07750 [pilA].
- L-Noradrenaline/L-Adrenaline is linked to RGQ30_20950 [qseC] (relation type not given).
- The complex of cheAY2/RGQ30_09990 [cheA]/RGQ30_25330 [cheA] + RGQ30_15630 [aer] group (RGQ30_15630 [aer], RGQ30_00430 [mcp], RGQ30_02260 [mcp], RGQ30_06020 [mcp], RGQ30_06200 [mcp], RGQ30_09960 [mcp], RGQ30_10000 [mcp], RGQ30_10470 [mcp], RGQ30_13410 [mcp], RGQ30_13800 [mcp], RGQ30_20670 [mcp], RGQ30_24640 [mcp], RGQ30_24660 [mcp], RGQ30_25390 [mcp]) + RGQ30_10010 [cheW]/RGQ30_24650 [cheW]/RGQ30_25380 [cheW] activates cheY group (cheY, RGQ30_09970 [cheY], RGQ30_10120 [cheY], RGQ30_25310 [cheY], RGQ30_25340 [cheY]), cheB group (cheB, RGQ30_10750 [cheB], RGQ30_15800 [cheB], RGQ30_12090 [cheBR]) and RGQ30_08150 [cheV]/RGQ30_10430 [cheV] by phosphorylation.
- cheB group inhibits RGQ30_15630 [aer] group by demethylation.
- RGQ30_10730 [cheR]/RGQ30_25350 [cheR]/RGQ30_12090 [cheBR] activates RGQ30_15630 [aer] group by methylation.
- Succinate/Fumarate is linked to RGQ30_06670 [dctS] (relation type not given).
- RGQ30_06670 [dctS] activates fixJ by phosphorylation.
- fixJ induces expression of RGQ30_06660 [dctP].
- RGQ30_01060 [regB]/RGQ30_14020 [regB] activates RGQ30_01070 [regA]/RGQ30_14030 [regA] by phosphorylation.
- RGQ30_01070 [regA]/RGQ30_14030 [regA] induces expression of nirM, petA, RGQ30_03710 [CYTB], RGQ30_03720 [CYC1], ccoN, ccoO, RGQ30_29640 [ccoQ] and ccoP.
- RGQ30_05940 [flgM]/RGQ30_10580 [flgM] inhibits RGQ30_10530 [fliA].

## Genes
- phoR (RGQ30_24020): phosphate regulon sensor histidine kinase PhoR [K07636; EC 2.7.13.3]
- phoB (RGQ30_24010): phosphate regulon transcriptional regulator PhoB [K07657]
- phoD (RGQ30_00410): alkaline phosphatase PhoD [K01113; EC 3.1.3.1]
- RGQ30_17460: hypothetical protein [K01113; EC 3.1.3.1]
- RGQ30_21660: alkaline phosphatase [K01113; EC 3.1.3.1]
- pstS (RGQ30_29240): phosphate ABC transporter substrate-binding protein PstS [K02040]
- RGQ30_15380: DegQ family serine endoprotease [K04771; EC 3.4.21.107]
- RGQ30_00930: heavy metal sensor histidine kinase [K07644; EC 2.7.13.3]
- RGQ30_00920: heavy metal response regulator transcription factor [K07665]
- RGQ30_20950: ATP-binding protein [K07645; EC 2.7.13.3]
- RGQ30_10390: hypothetical protein [K02403]
- flhD (RGQ30_14780): flagellar transcriptional regulator FlhD [K02403]
- flhC_1 (RGQ30_10400): flagellar transcriptional regulator FlhC [K02402]
- flhC_2 (RGQ30_14770): flagellar transcriptional regulator FlhC [K02402]
- RGQ30_09670: flagellin domain-containing protein [K02406]
- RGQ30_10350: flagellin domain-containing protein [K02406]
- RGQ30_10360: flagellin [K02406]
- RGQ30_10370: flagellin FliC [K02406]
- RGQ30_10380: flagellin domain-containing protein [K02406]
- RGQ30_10530: RNA polymerase sigma factor FliA [K02405]
- motA (RGQ30_10410): flagellar motor stator protein MotA [K02556]
- RGQ30_13810: hypothetical protein [K07646; EC 2.7.13.3]
- kdpE (RGQ30_13820): two-component system response regulator KdpE [K07667]
- RGQ30_27140: tripartite tricarboxylate transporter permease [K07793]
- RGQ30_27150: tripartite tricarboxylate transporter TctB family protein [K07794]
- RGQ30_27160: tripartite tricarboxylate transporter substrate-binding protein [K07795]
- RGQ30_02000: COX15/CtaA family protein [K02259; EC 1.17.99.9]
- dnaA (RGQ30_00010): chromosomal replication initiator protein DnaA [K02313]
- RGQ30_18770: aldolase/citrate lyase family protein [K01644; EC 4.1.3.34]
- RGQ30_09410: hypothetical protein [K07675; EC 2.7.13.3]
- RGQ30_23310: hypothetical protein [K07675; EC 2.7.13.3]
- RGQ30_02120: hypothetical protein [K07675; EC 2.7.13.3]
- RGQ30_10720: hypothetical protein [K07675; EC 2.7.13.3]
- RGQ30_05990: hypothetical protein [K07678; EC 2.7.13.3]
- RGQ30_31390: hypothetical protein [K07678; EC 2.7.13.3]
- RGQ30_02130: response regulator transcription factor [K07689]
- RGQ30_10710: response regulator transcription factor [K07689]
- RGQ30_24320: hypothetical protein [K02651]
- cpaB (RGQ30_24340): Flp pilus assembly protein CpaB [K02279]
- RGQ30_24350: type II and III secretion system protein family protein [K02280]
- RGQ30_24360: fimbrial protein [K02282]
- RGQ30_24370: CpaF family protein [K02283; EC 7.4.2.8]
- RGQ30_24380: hypothetical protein [K12510]
- RGQ30_24390: hypothetical protein [K12511]
- RGQ30_24400: hypothetical protein [K27079]
- RGQ30_22230: hypothetical protein [K27080]
- RGQ30_22720: hypothetical protein [K27080]
- RGQ30_16120: [protein-PII] uridylyltransferase [K00990; EC 2.7.7.59]
- glnL (RGQ30_13390): nitrogen regulation protein NR(II) [K07708; EC 2.7.13.3]
- ntrC (RGQ30_13400): nitrogen regulation protein NR(I) [K07712]
- RGQ30_00570: ATP-binding protein [K13598; EC 2.7.13.3]
- esaR (RGQ30_00580): response regulator transcription factor EsaR [K13599]
- RGQ30_22010: sigma-54 dependent transcriptional regulator [K07714]
- RGQ30_03960: acetyl-CoA C-acetyltransferase [K00626; EC 2.3.1.9]
- RGQ30_09130: acetyl-CoA C-acetyltransferase [K00626; EC 2.3.1.9]
- RGQ30_17220: acetyl-CoA C-acetyltransferase [K00626; EC 2.3.1.9]
- RGQ30_18490: acetyl-CoA C-acyltransferase family protein [K00626; EC 2.3.1.9]
- RGQ30_18530: acetyl-CoA C-acetyltransferase [K00626; EC 2.3.1.9]
- RGQ30_03300: RNA polymerase factor sigma-54 [K03092]
- RGQ30_07750: pilin [K02650]
- RGQ30_10730: chemotaxis protein CheR [K00575; EC 2.1.1.80]
- RGQ30_25350: protein-glutamate O-methyltransferase CheR [K00575; EC 2.1.1.80]
- RGQ30_12090: chemotaxis protein CheB [K13924; EC 2.1.1.80, 3.1.1.61]
- RGQ30_00430: hypothetical protein [K03406]
- RGQ30_02260: methyl-accepting chemotaxis protein [K03406]
- RGQ30_06020: hypothetical protein [K03406]
- RGQ30_06200: methyl-accepting chemotaxis protein [K03406]
- RGQ30_09960: methyl-accepting chemotaxis protein [K03406]
- RGQ30_10000: hypothetical protein [K03406]
- RGQ30_10470: methyl-accepting chemotaxis protein [K03406]
- RGQ30_13410: methyl-accepting chemotaxis protein [K03406]
- RGQ30_13800: hypothetical protein [K03406]
- RGQ30_20670: methyl-accepting chemotaxis protein [K03406]
- RGQ30_24640: PAS domain S-box protein [K03406]
- RGQ30_24660: PAS domain S-box protein [K03406]
- RGQ30_25390: methyl-accepting chemotaxis protein [K03406]
- RGQ30_15630: PAS domain-containing methyl-accepting chemotaxis protein [K03776]
- RGQ30_10010: chemotaxis protein CheW [K03408]
- RGQ30_24650: hypothetical protein [K03408]
- RGQ30_25380: chemotaxis protein CheW [K03408]
- RGQ30_09990: chemotaxis protein CheA [K03407; EC 2.7.13.3]
- cheAY2 (RGQ30_10460): chemotaxis histidine kinase/response regulator CheAY2 [K03407; EC 2.7.13.3]
- RGQ30_25330: hypothetical protein [K03407; EC 2.7.13.3]
- RGQ30_09970: response regulator [K03413]
- RGQ30_10120: hypothetical protein [K03413]
- cheY (RGQ30_10440): chemotaxis response regulator CheY [K03413]
- RGQ30_25310: response regulator [K03413]
- RGQ30_25340: response regulator [K03413]
- RGQ30_10750: chemotaxis response regulator protein-glutamate methylesterase [K03412; EC 3.1.1.61, 3.5.1.44]
- RGQ30_15800: hypothetical protein [K03412; EC 3.1.1.61, 3.5.1.44]
- cheB (RGQ30_25370): chemotaxis-specific protein-glutamate methyltransferase CheB [K03412; EC 3.1.1.61, 3.5.1.44]
- RGQ30_08150: chemotaxis protein CheV [K03415]
- RGQ30_10430: chemotaxis protein CheV [K03415]
- RGQ30_06670: PAS domain S-box protein [K11711; EC 2.7.13.3]
- fixJ (RGQ30_06680): oxygen response regulator transcription factor FixJ [K11712]
- RGQ30_06660: TRAP transporter substrate-binding protein [K11688]
- RGQ30_27030: amino acid ABC transporter ATP-binding protein [K10004; EC 7.4.2.1]
- RGQ30_27040: ABC transporter permease subunit [K10002]
- RGQ30_27050: amino acid ABC transporter permease [K10003]
- RGQ30_26320: amino acid ABC transporter substrate-binding protein [K10001]
- RGQ30_27060: transporter substrate-binding domain-containing protein [K10001]
- RGQ30_29920: Crp/Fnr family transcriptional regulator [K10914]
- RGQ30_02510: Crp/Fnr family transcriptional regulator [K10914]
- RGQ30_01060: ATP-binding protein [K15011; EC 2.7.13.3]
- RGQ30_14020: ATP-binding protein [K15011; EC 2.7.13.3]
- RGQ30_01070: response regulator transcription factor [K15012]
- RGQ30_14030: response regulator transcription factor [K15012]
- petA (RGQ30_03700): ubiquinol-cytochrome c reductase iron-sulfur subunit [K00411; EC 7.1.1.8]
- RGQ30_03710: cytochrome bc complex cytochrome b subunit [K00412]
- RGQ30_03720: cytochrome c1 [K00413]
- nirM (RGQ30_19300): cytochrome C-551 [K08738]
- ccoN (RGQ30_29660): cytochrome-c oxidase, cbb3-type subunit I [K00404; EC 7.1.1.9]
- ccoO (RGQ30_29650): cytochrome-c oxidase, cbb3-type subunit II [K00405]
- RGQ30_29640: hypothetical protein [K00407]
- ccoP (RGQ30_29630): cytochrome-c oxidase, cbb3-type subunit III [K00406]
- RGQ30_26990: TolC family outer membrane protein [K12340]
- opmH (RGQ30_21310): efflux transporter outer membrane subunit OpmH [K12340]
- RGQ30_27500: hypothetical protein [K01991]
- RGQ30_02790: polysaccharide biosynthesis/export family protein [K01991]
- RGQ30_02810: protein-tyrosine-phosphatase [K25307; EC 3.1.3.48]
- RGQ30_11400: low molecular weight protein-tyrosine-phosphatase [K25307; EC 3.1.3.48]
- RGQ30_02800: polysaccharide biosynthesis tyrosine autokinase [K16692; EC 2.7.10.3]
- RGQ30_00470: hypothetical protein [K20974; EC 2.7.13.3]
- RGQ30_05940: hypothetical protein [K02398]
- RGQ30_10580: hypothetical protein [K02398]

Name of this pathway: Two-component system - Limnobacter thiooxidans
KEGG pathway lto02020
Class: Environmental Information Processing > Signal transduction

Two-component signal transduction systems enable bacteria to sense, respond, and adapt to changes in their environment or in their intracellular state. Each two-component system consists of a sensor protein-histidine kinase (HK) and a response regulator (RR). In the prototypical two-component pathway, the sensor HK phosphorylates its own conserved His residue in response to a signal(s) in the environment. Subsequently, the phosphoryl group of HK is transferred onto a specific Asp residue on the RR. The activated RR can then effect changes in cellular physiology, often by regulating gene expression. Two-component pathways thus often enable cells to sense and respond to stimuli by inducing changes in transcription.
